A KEGG organism pathway
Organism: Gorilla gorilla gorilla (western lowland gorilla) (Eukaryotes > Animals > Mammals > Primates)
Derived from the reference map by orthology, which does not show that the pathway is active here.

Interactions and regulation (reference wiring, genes placed by orthology)
Key: -> activation, -| inhibition, => induced expression, =| repressed expression, --- binding, -+- dissociation, ..> indirect effect, -/- lost interaction, ... state change.
INS -> INSR
INSR -> IRS1/IRS2/IRS4
IRS1/IRS2/IRS4 -> PIK3CA group (PIK3CA, PIK3CD, PIK3CB, PIK3R3, PIK3R1, PIK3R2)
PIK3CA group -> Phosphatidylinositol-3,4,5-trisphosphate
Phosphatidylinositol-3,4,5-trisphosphate -> AKT2/AKT3/AKT1
AKT2/AKT3/AKT1 -> ADCY1 group (ADCY1, ADCY2, ADCY3, ADCY4, ADCY5, ADCY6, ADCY7, ADCY8, ADCY9)
AKT2/AKT3/AKT1 -| FOXO1/FOXO3/129531741 [FOXO1] (phosphorylation)
AKT2/AKT3/AKT1 -> MTOR/RPTOR/AKT1S1 (phosphorylation)
AKT2/AKT3/AKT1 -> PRKAA2 group (PRKAA2, PRKAA1, PRKAB1, PRKAB2, PRKAG2, PRKAG3, PRKAG1) (indirect effect)
ADCY1 group -> 3',5'-Cyclic AMP
3',5'-Cyclic AMP -> PRKACB/PRKACG/PRKACA
PRKACB/PRKACG/PRKACA -| FOXO1/FOXO3/129531741 [FOXO1] (phosphorylation)
FOXO1/FOXO3/129531741 [FOXO1] => SOD2; CAT; ATG5
PRKAA2 group -| MTOR/RPTOR/AKT1S1
MTOR/RPTOR/AKT1S1 -> RPS6KB1/RPS6KB2 (phosphorylation)
IGF1 -> IGF1R
IGF1R -> HRAS/KRAS/NRAS
HRAS/KRAS/NRAS -> PIK3CA group
INS/IGF1 -> IGF1R
IGF1R -> IRS1; PIK3CA group
IRS1 -> PIK3CA group
AKT2/AKT3/AKT1 -| FOXO3 (phosphorylation)
AKT2/AKT3/AKT1 -> MTOR/RPTOR (phosphorylation)
FOXO3 => SOD2/SOD1; HSPA8 group (HSPA8, HSPA1A, HSPA1L, HSPA2, HSPA6, CRYAB, 101129102 [HSPA1_6_8], 101131586 [HSPA1_6_8])
MTOR/RPTOR -> RPS6KB1/RPS6KB2 (phosphorylation)
MTOR/RPTOR -| EIF4EBP2
EIF4EBP2 => SOD2/SOD1; HSPA8 group
SIRT1 -> FOXO1/FOXO3/129531741 [FOXO1]
PRKAA2 group -| MTOR/RPTOR
HDAC1/HDAC2 -| SIRT1 (indirect effect)
INSR -> IRS1; PIK3CA/PIK3CD/PIK3CB
IRS1 -> PIK3CA/PIK3CD/PIK3CB
PIK3CA/PIK3CD/PIK3CB -> Phosphatidylinositol-3,4,5-trisphosphate
RPS6KB1/RPS6KB2 -| FOXA2
FOXA2 => SOD2; CAT
FOXO3 => SOD2; CAT
SIRT1 -> FOXO3

Genes
PIK3CA (101143811): phosphatidylinositol 4,5-bisphosphate 3-kinase catalytic subunit alpha isoform [K00922; EC 2.7.1.153]
PIK3CD (101146434): phosphatidylinositol 4,5-bisphosphate 3-kinase catalytic subunit delta isoform isoform X1 [K00922; EC 2.7.1.153]
PIK3CB (101152123): phosphatidylinositol 4,5-bisphosphate 3-kinase catalytic subunit beta isoform [K00922; EC 2.7.1.153]
PIK3R3 (101129336): phosphatidylinositol 3-kinase regulatory subunit gamma isoform X1 [K02649]
PIK3R1 (101130978): phosphatidylinositol 3-kinase regulatory subunit alpha isoform X2 [K02649]
PIK3R2 (101135298): phosphatidylinositol 3-kinase regulatory subunit beta [K02649]
HRAS (101136425): GTPase HRas isoform X1 [K02833]
HSPA8 (101128042): heat shock cognate 71 kDa protein [K03283]
101129102: LOW QUALITY PROTEIN: heat shock 70 kDa protein 6 [K03283]
101131586: heat shock 70 kDa protein 1 [K03283]
HSPA1A (101134225): heat shock 70 kDa protein 1 [K03283]
HSPA1L (101135640): heat shock 70 kDa protein 1-like isoform X2 [K03283]
HSPA2 (101147203): heat shock-related 70 kDa protein 2 [K03283]
HSPA6 (115932977): heat shock 70 kDa protein 6 [K03283]
CLPB (101125026): ATP-dependent Clp protease ATP-binding subunit ClpB [K03695]
CAT (101134627): catalase [K03781; EC 1.11.1.6]
PRKACB (101134260): cAMP-dependent protein kinase catalytic subunit beta isoform X1 [K04345; EC 2.7.11.11]
PRKACG (101151469): cAMP-dependent protein kinase catalytic subunit gamma [K04345; EC 2.7.11.11]
PRKACA (129528907): cAMP-dependent protein kinase catalytic subunit alpha isoform X1 [K04345; EC 2.7.11.11]
AKT2 (101137723): RAC-beta serine/threonine-protein kinase isoform X1 [K04456; EC 2.7.11.1]
AKT3 (101138019): RAC-gamma serine/threonine-protein kinase [K04456; EC 2.7.11.1]
AKT1 (129526696): RAC-alpha serine/threonine-protein kinase [K04456; EC 2.7.11.1]
INS (101132604): insulin isoform X1 [K04526]
INSR (101144696): insulin receptor isoform X1 [K04527; EC 2.7.10.1]
SOD2 (101146178): superoxide dismutase [Mn], mitochondrial [K04564; EC 1.15.1.1]
SOD1 (101127142): superoxide dismutase [Cu-Zn] [K04565; EC 1.15.1.1]
RPS6KB1 (101126746): ribosomal protein S6 kinase beta-1 isoform X1 [K04688; EC 2.7.11.1]
RPS6KB2 (101134525): ribosomal protein S6 kinase beta-2 [K04688; EC 2.7.11.1]
IGF1R (101154546): insulin-like growth factor 1 receptor isoform X1 [K05087; EC 2.7.10.1]
IGF1 (101154397): insulin-like growth factor I isoform X4 [K05459]
HDAC1 (101151959): histone deacetylase 1 isoform X1 [K06067; EC 3.5.1.98]
HDAC2 (109023024): histone deacetylase 2 isoform X1 [K06067; EC 3.5.1.98]
IRS2 (101127585): insulin receptor substrate 2 [K07187]
PRKAA2 (101137882): 5'-AMP-activated protein kinase catalytic subunit alpha-2 [K07198; EC 2.7.11.31]
PRKAA1 (101152987): 5'-AMP-activated protein kinase catalytic subunit alpha-1 isoform X2 [K07198; EC 2.7.11.31]
PRKAB1 (101126241): 5'-AMP-activated protein kinase subunit beta-1 [K07199]
PRKAB2 (101151966): 5'-AMP-activated protein kinase subunit beta-2 [K07199]
PRKAG2 (101130530): 5'-AMP-activated protein kinase subunit gamma-2 isoform X1 [K07200]
PRKAG3 (101132134): 5'-AMP-activated protein kinase subunit gamma-3 [K07200]
PRKAG1 (101143913): 5'-AMP-activated protein kinase subunit gamma-1 isoform X2 [K07200]
FOXO1 (101151399): forkhead box protein O1 isoform X1 [K07201]
129531741: forkhead box protein O1 [K07201]
MTOR (101138990): serine/threonine-protein kinase mTOR [K07203; EC 2.7.11.1]
RPTOR (101137206): regulatory-associated protein of mTOR [K07204]
KRAS (101144039): GTPase KRas isoform X1 [K07827]
NRAS (101146562): GTPase NRas [K07828]
FOXA2 (101142518): hepatocyte nuclear factor 3-beta isoform X1 [K08035]
ADCY1 (101125943): adenylate cyclase type 1 [K08041; EC 4.6.1.1]
ADCY2 (101141389): adenylate cyclase type 2 [K08042; EC 4.6.1.1]
ADCY3 (101144031): adenylate cyclase type 3 isoform X4 [K08043; EC 4.6.1.1]
ADCY4 (101125890): adenylate cyclase type 4 isoform X1 [K08044; EC 4.6.1.1]
ADCY5 (101150181): adenylate cyclase type 5 isoform X2 [K08045; EC 4.6.1.1]
ADCY6 (101139873): adenylate cyclase type 6 [K08046; EC 4.6.1.1]
ADCY7 (101126268): adenylate cyclase type 7 isoform X1 [K08047; EC 4.6.1.1]
ADCY8 (101142672): adenylate cyclase type 8 isoform X1 [K08048; EC 4.6.1.1]
ADCY9 (101145410): adenylate cyclase type 9 [K08049; EC 4.6.1.1]
ATG5 (101142651): autophagy protein 5 isoform X1 [K08339]
FOXO3 (101153605): forkhead box protein O3 [K09408]
CRYAB (101136194): alpha-crystallin [K09542]
SIRT1 (101147879): NAD-dependent protein deacetylase sirtuin-1 isoform X1 [K11411; EC 2.3.1.286]
IRS1 (101132740): insulin receptor substrate 1 [K16172]
AKT1S1 (101151809): proline-rich AKT1 substrate 1 isoform X1 [K16184]
IRS4 (109024862): insulin receptor substrate 4 isoform X1 [K17446]
EIF4EBP2 (101140554): eukaryotic translation initiation factor 4E binding protein 2 [K18644]

Name of this pathway: Longevity regulating pathway - multiple species - Gorilla gorilla gorilla (western lowland gorilla)
KEGG pathway ggo04213
Class: Organismal Systems > Aging
